# the extracellular signal-regulated Raf/Mek/Erk signaling pathway

Organism: Canis lupus familiaris
Source: Rat Genome Database Pathway Ontology annotations
Evidence codes: ISO sequence orthology

The Raf/Mek/Erk signaling pathway - a Ras activated protein kinase cascade - regulates diverse processes such as cell growth, proliferation and differentiation, in response to cytokines, hormones, growth factors.

Genes annotated directly (30):
- ARAF (A-Raf proto-oncogene, serine/threonine kinase): ISO PMID:22177953
- BRAF (B-Raf proto-oncogene, serine/threonine kinase): ISO PMID:16508002; ISO PMID:22177953
- DUSP6 (dual specificity phosphatase 6): ISO PMID:17208316
- GPER1 (G protein-coupled estrogen receptor 1): ISO PMID:20445128
- HRAS (HRas proto-oncogene, GTPase): ISO PMID:22177953
- KRAS (KRAS proto-oncogene, GTPase): ISO PMID:12388314; ISO PMID:22177953
- KSR1 (kinase suppressor of ras 1): ISO PMID:17726577; ISO PMID:22177953
- KSR2 (kinase suppressor of ras 2): ISO PMID:22177953
- MAP2K1 (mitogen-activated protein kinase kinase 1): ISO PMID:12835716; ISO PMID:17310240
- MAP2K2 (mitogen-activated protein kinase kinase 2): ISO PMID:17310240
- MAP3K1 (mitogen-activated protein kinase kinase kinase 1): ISO PMID:12835716
- MAPK1 (mitogen-activated protein kinase 1): ISO PMID:12097495; ISO PMID:12835716
- MAPK3 (mitogen-activated protein kinase 3): ISO PMID:12097495; ISO PMID:12835716
- MKNK1 (MAPK interacting serine/threonine kinase 1): ISO PMID:16421520; ISO PMID:16955078
- MKNK2 (MAPK interacting serine/threonine kinase 2): ISO PMID:16421520
- NRAS (NRAS proto-oncogene, GTPase): ISO PMID:22177953
- PEBP1 (phosphatidylethanolamine binding protein 1): ISO PMID:10490027
- PRKCD (protein kinase C delta): ISO PMID:12790799
- PTK2B (protein tyrosine kinase 2 beta): ISO PMID:15096502
- RAF1 (Raf-1 proto-oncogene, serine/threonine kinase): ISO PMID:12835716; ISO PMID:16508002
- RPS6KA1 (ribosomal protein S6 kinase A1): ISO PMID:16421520
- RPS6KA2 (ribosomal protein S6 kinase A2): ISO PMID:16421520
- RPS6KA3 (ribosomal protein S6 kinase A3): ISO PMID:16421520
- RPS6KA4 (ribosomal protein S6 kinase A4): ISO PMID:16421520
- RPS6KA5 (ribosomal protein S6 kinase A5): ISO PMID:16421520
- RPS6KA6 (ribosomal protein S6 kinase A6): ISO PMID:16421520
- S1PR1 (sphingosine-1-phosphate receptor 1): ISO PMID:14711826
- SHC1 (SHC adaptor protein 1): ISO PMID:16699171
- SMAD1 (SMAD family member 1): ISO PMID:16427075
- TSC2 (TSC complex subunit 2): ISO PMID:15150271

Identifier: PW:0000102
Parent terms: is a mitogen activated protein kinase signaling pathway
Child terms with annotated genes: altered extracellular signal-regulated Raf/Mek/Erk signaling pathway (4)
